Dpagt1
Organism: Rattus norvegicus (translated from human by orthology)
Evidence: text mining, prediction, high-throughput screens or automatic expansion of pathway diagrams; not curated as such by hand
Identifier: F7EMK2

Text-mined or predicted regulation:
- E2f4 regulates transcription of Dpagt1 [ARACNe-GTEx, HTRIdb, PAZAR, DoRothEA confidence D; PMID 17531812]
- Nr3c1 induces transcription of Dpagt1 [GEREDB; PMID 12649593]
- Transcription factors without a cited paper, each regulates transcription of Dpagt1: A0A8I5ZMQ8, Ets1, Fos, Tfap2c [PAZAR, DoRothEA confidence D]; A6IQQ6, Arid2, Cux1, Elf5, Etv1, Foxk2, Mxi1, Six5, Tead2 [ReMap, DoRothEA confidence D]; A6KCI3 [RegNetwork, TRED, DoRothEA confidence D]; A6KIC0, Tgif2 [JASPAR, ReMap, DoRothEA confidence C]; Foxa1 [ENCODE-proximal, HOCOMOCO, PAZAR, DoRothEA confidence C]; Max, Pax5, Yy1 [ENCODE-proximal]; Myc [ENCODE-proximal, RegNetwork, TRED, DoRothEA confidence D]; Zfp263 [ENCODE-proximal, PAZAR, DoRothEA confidence D]